Biotin biosynthesis in Kribbella antibiotica

Class: Cofactor biosynthesis. Proteins placed by automatic annotation (unreviewed entries).

Sub-pathway: 7,8-diaminononanoate from 8-amino-7-oxononanoate (SAM route)
Step 1 of 1: adenosylmethionine--8-amino-7-oxononanoate transaminase (EC 2.6.1.62). Genes: bioA (E1263_25590, A0A4R4ZD15)
  (8S)-8-amino-7-oxononanoate + S-adenosyl-L-methionine = S-adenosyl-4-methylsulfanyl-2-oxobutanoate + (7R,8S)-7,8-diammoniononanoate [RHEA:16861]

Sub-pathway: biotin from 7,8-diaminononanoate
Step 1 of 2: dethiobiotin synthase (EC 6.3.3.3). Genes: bioD (E1263_25580, A0A4R4ZCQ2)
  (7R,8S)-7,8-diammoniononanoate + CO2 + ATP = (4R,5S)-dethiobiotin + ADP + phosphate + 3 H(+) [RHEA:15805]
Step 2 of 2: biotin synthase (EC 2.8.1.6). Genes: bioB (E1263_25605, A0A4R4ZCP3)
  (4R,5S)-dethiobiotin + (sulfur carrier)-SH + 2 reduced [2Fe-2S]-[ferredoxin] + 2 S-adenosyl-L-methionine = (sulfur carrier)-H + biotin + 2 5'-deoxyadenosine + 2 L-methionine + 2 oxidized [2Fe-2S]-[ferredoxin] [RHEA:22060]
